MapMan bin: Carbohydrate metabolism > sorbitol metabolism > aldose 6-phosphate reductase
Species: Panicum hallii
Database: MapMan bin assignment (PLAZA 5.0)
Identifier: 3.5.1
Parent bin: Carbohydrate metabolism > sorbitol metabolism

Genes assigned to this bin (2):
- Pahal.1G018600
- Pahal.1G018700
